Organism: Azorhizobium caulinodans ORS 571. Proteins placed by automatic annotation (unreviewed entries).

Member: 3-deoxy-8-phosphooctulonate synthase (EC 2.5.1.55). Genes: kdsA (AZC_3064, A8IBG0)
  D-arabinose 5-phosphate + phosphoenolpyruvate + H2O = 3-deoxy-alpha-D-manno-2-octulosonate-8-phosphate + phosphate [RHEA:14053]

Pathway: lipopolysaccharide biosynthesis (bacterial outer membrane biogenesis) in Azorhizobium caulinodans ORS 571.
